Lipoprotein biosynthesis (signal peptide cleavage) in Lampropedia cohaerens

Class: Protein modification. Proteins placed by automatic annotation (unreviewed entries).

Other members. Genes: lspA (AAV94_12280, A0A0U1PX96), lspA (AAV94_10750, A0A0U1PXR3)
